A KEGG organism pathway
Organism: Actinobacillus lignieresii (Prokaryotes > Bacteria > other Gammaproteobacteria > Actinobacillus)
Derived from the reference map by orthology, which does not show that the pathway is active here.

[Reactions]
* Cyclohexane-1-carboxylate => trans-4-Hydroxycyclohexanecarboxylate. Cyclohexane-1-carboxylate + 2 Reduced ferredoxin + Oxygen + 2 H+ <=> trans-4-Hydroxycyclohexanecarboxylate + 2 Oxidized ferredoxin + H2O (R13327, EC 1.14.15.40). Catalysed by ferredoxin, 2Fe-2S: fdx2 (NCTC10568_00368).
* 2-Hydroxymuconate <=> gamma-Oxalocrotonate (R03966, EC 5.3.2.6). Catalysed by 4-oxalocrotonate tautomerase: pptA (NCTC10568_01503).
* 3-Oxoadipyl-CoA => Succinyl-CoA + Acetyl-CoA. Succinyl-CoA + Acetyl-CoA <=> CoA + 3-Oxoadipyl-CoA (R00829, EC 2.3.1.16). Catalysed by acetyl-CoA acyltransferase: fadI (NCTC10568_00409).
* 3-Carboxy-cis,cis-muconate => 2-Carboxy-2,5-dihydro-5-oxofuran-2-acetate. 2-Carboxy-2,5-dihydro-5-oxofuran-2-acetate <=> 3-Carboxy-cis,cis-muconate (R03307, EC 5.5.1.2). Catalysed by 3-carboxy-cis,cis-muconate cycloisomerase: argH_1 (NCTC10568_00404).
* 3-Hydroxypimeloyl-CoA => 3-Oxopimeloyl-CoA. 3-Hydroxypimeloyl-CoA + NAD+ <=> 3-Oxopimeloyl-CoA + NADH + H+ (R05305, EC 1.1.1.35). Catalysed by 3-hydroxyacyl-CoA dehydrogenase / enoyl-CoA hydratase / 3-hydroxybutyryl-CoA epimerase: fadJ (NCTC10568_00408).
* 3-Oxopimeloyl-CoA => Glutaryl-CoA. 3-Oxopimeloyl-CoA + CoA <=> Glutaryl-CoA + Acetyl-CoA (R05586, EC 2.3.1.16). Catalysed by acetyl-CoA acyltransferase: fadI.
* Crotonoyl-CoA => (S)-3-Hydroxybutanoyl-CoA. (S)-3-Hydroxybutanoyl-CoA <=> Crotonoyl-CoA + H2O (R03026, EC 4.2.1.17). Catalysed by 3-hydroxyacyl-CoA dehydrogenase / enoyl-CoA hydratase / 3-hydroxybutyryl-CoA epimerase: fadJ.
* Acetoacetyl-CoA => Acetyl-CoA. 2 Acetyl-CoA <=> CoA + Acetoacetyl-CoA (R00238, EC 2.3.1.16). Catalysed by acetyl-CoA acyltransferase: fadI.
* Glutaconyl-1-CoA => Crotonoyl-CoA. Glutaconyl-1-CoA <=> Crotonoyl-CoA + CO2 (R03028, EC 1.3.8.6, 7.2.4.5). Catalysed by carboxybiotin decarboxylase: oadB (NCTC10568_01712).

[Compounds on the reference map, across all species]
Pyruvate; Acetyl-CoA; Oxaloacetate; Acetaldehyde; Catechol; Succinyl-CoA; Phenol; 4-Hydroxybenzoate; Benzoate; 2,3-Dihydroxybenzoate; 3,4-Dihydroxybenzoate; Acetoacetyl-CoA; Benzoyl-CoA; Glutaryl-CoA; Hydroquinone; 3-Hydroxybenzoate; 2-Hydroxy-2,4-pentadienoate; 2,5-Dihydroxybenzoate; 2-Hydroxymuconate semialdehyde; 3-Oxoadipate; Crotonoyl-CoA; Pimeloyl-CoA; (S)-3-Hydroxybutanoyl-CoA; 3-Carboxy-cis,cis-muconate; 2-Carboxy-2,5-dihydro-5-oxofuran-2-acetate; Benzene; Resorcinol; 2-Maleylacetate; 3-Oxoadipyl-CoA; Glutaconyl-1-CoA; cis,cis-Muconate; 2-Hydroxymuconate; 4-Methoxybenzoate; Benzene-1,2,4-triol; 4-Hydroxybenzoyl-CoA; gamma-Oxalocrotonate; 2-Oxo-2,3-dihydrofuran-5-acetate; 4-Hydroxy-2-oxopentanoate; 2-Pyrone-4,6-dicarboxylate; 3-Hydroxy-cis,cis-muconate; cis-1,2-Dihydrobenzene-1,2-diol; 4-Carboxy-4-hydroxy-2-oxoadipate; (1E,3E)-4-Hydroxybuta-1,3-diene-1,2,4-tricarboxylate; (1E)-4-Oxobut-1-ene-1,2,4-tricarboxylate; 3-Carboxy-2-hydroxymuconate semialdehyde; 4-Carboxy-2-hydroxymuconate semialdehyde; 3-Carboxy-2,5-dihydro-5-oxofuran-2-acetate; 2-Hydroxy-2-hydropyrone-4,6-dicarboxylate; Parapyruvate; 4-Methylene-2-oxoglutarate; (1R,6S)-1,6-Dihydroxycyclohexa-2,4-diene-1-carboxylate; Cyclohexa-1,5-diene-1-carbonyl-CoA; 2-Aminobenzenesulfonate; 3-Sulfocatechol; 3-Hydroxypimeloyl-CoA; 3-Oxopimeloyl-CoA; 6-Carboxyhex-2-enoyl-CoA; 6-Hydroxycyclohex-1-ene-1-carbonyl-CoA; Cyclohexa-2,5-diene-1-carbonyl-CoA; Cyclohexa-1,4-diene-1-carbonyl-CoA; Cyclohex-1-ene-1-carbonyl-CoA; 2-Hydroxycyclohexane-1-carbonyl-CoA; 2-Oxocyclohexane-1-carbonyl-CoA; 6-Oxocyclohex-1-ene-1-carbonyl-CoA; Cyclohexane-1-carboxylate; Cyclohexane-1-carbonyl-CoA; 5-Carboxy-2-pentenoyl-CoA; (S)-5-Oxo-2,5-dihydrofuran-2-acetate; 3,4-Didehydroadipyl-CoA; 3,4-Didehydroadipyl-CoA semialdehyde; 2,3-Epoxy-2,3-dihydrobenzoyl-CoA; 2,6-Dihydroxybenzoate

Name of this pathway: Benzoate degradation - Actinobacillus lignieresii
KEGG pathway alig00362
Class: Metabolism > Xenobiotics biodegradation and metabolism

[Related pathways]
* Glycolysis / Gluconeogenesis; Citrate cycle (TCA cycle); Tyrosine metabolism; Phenylalanine metabolism; Aminobenzoate degradation; Folate biosynthesis
